XMP biosynthesis via salvage pathway in Inquilinus limosus

Class: Purine metabolism. Proteins placed by automatic annotation (unreviewed entries).

Sub-pathway: XMP from xanthine
Step 1 of 1: xanthine phosphoribosyltransferase (EC 2.4.2.22); hypoxanthine phosphoribosyltransferase (EC 2.4.2.8). Genes: gpt (BWR60_14890, A0A211ZM10)
  XMP + diphosphate = xanthine + 5-phospho-alpha-D-ribose 1-diphosphate [RHEA:10800]
  GMP + diphosphate = guanine + 5-phospho-alpha-D-ribose 1-diphosphate [RHEA:25424]
  IMP + diphosphate = hypoxanthine + 5-phospho-alpha-D-ribose 1-diphosphate [RHEA:17973]
